Organism: Spirodela polyrhiza
Source: MapMan bin assignment (PLAZA 5.0)

Genes assigned to this bin (1):
- Spipo4G0048500

MapMan bin: Cell cycle organisation > mitosis and meiosis > meiotic recombination > meiotic double strand break processing > MRE11-RAD50-NBS1 (MRN) complex > component RAD50
Identifier: 13.3.5.3.1.2
Parent bin: Cell cycle organisation > mitosis and meiosis > meiotic recombination > meiotic double strand break processing > MRE11-RAD50-NBS1 (MRN) complex
